Carbohydrate metabolism > oxidative pentose phosphate pathway > oxidative phase > glucose-6-phosphate dehydrogenase
Zoysia japonica ssp. nagirizaki, MapMan bin assignment (PLAZA 5.0)

Identifier: 3.9.1.1
Parent bin: Carbohydrate metabolism > oxidative pentose phosphate pathway > oxidative phase

Genes assigned to this bin (3):
- Zjn_sc00006.1.g00290.1.am.mkhc
- Zjn_sc00003.1.g02280.1.sm.mkhc
- Zjn_sc00010.1.g01430.1.sm.mk
